L-serine biosynthesis in Marinomonas profundi

Class: Amino-acid biosynthesis. Proteins placed by automatic annotation (unreviewed entries).

Sub-pathway: L-serine from 3-phospho-D-glycerate
Step 1 of 3: phosphoglycerate dehydrogenase (EC 1.1.1.95); 2-oxoglutarate reductase (EC 1.1.1.399). Genes: serA (HGG82_06555, A0A847R0Z2)
  (2R)-3-phosphoglycerate + NAD(+) = 3-phosphooxypyruvate + NADH + H(+) [RHEA:12641]
  (R)-2-hydroxyglutarate + NAD(+) = 2-oxoglutarate + NADH + H(+) [RHEA:49612]
Step 2 of 3: phosphoserine transaminase (EC 2.6.1.52). Genes: serC (HGG82_00415, A0A847R1P9)
  O-phospho-L-serine + 2-oxoglutarate = 3-phosphooxypyruvate + L-glutamate [RHEA:14329]
  4-(phosphooxy)-L-threonine + 2-oxoglutarate = (R)-3-hydroxy-2-oxo-4-phosphooxybutanoate + L-glutamate [RHEA:16573]
Step 3 of 3: phosphoserine phosphatase (EC 3.1.3.3). Genes: serB (HGG82_11160, A0A847R7X6)
  O-phospho-L-serine + H2O = L-serine + phosphate [RHEA:21208]
  O-phospho-D-serine + H2O = D-serine + phosphate [RHEA:24873]
